Heme A biosynthesis in Pontixanthobacter luteolus

Class: Porphyrin-containing compound metabolism. Proteins placed by automatic annotation (unreviewed entries).

Sub-pathway: heme A from heme O
Step 1 of 1: heme a synthase (EC 1.17.99.9). Genes: ctaA (GRI43_10715, A0A6I4V6C7)
  Fe(II)-heme o + 2 A + H2O = Fe(II)-heme a + 2 AH2 [RHEA:63388]
